UMP biosynthesis via salvage pathway in Stutzerimonas stutzeri ATCC 17588 = LMG 11199

Class: Pyrimidine metabolism. Proteins placed by automatic annotation (unreviewed entries).

Sub-pathway: UMP from uracil
Step 1 of 1: uracil phosphoribosyltransferase (EC 2.4.2.9). Genes: upp (PSTAB_3224, A0A4P1S8D7)
  UMP + diphosphate = 5-phospho-alpha-D-ribose 1-diphosphate + uracil [RHEA:13017]
